One subsystem of 53378.3 (emmamglass/ProbioticsAndWomensHealth), a genome-scale metabolic model of Mycobacterium paraffinicum: 48 reactions and 67 genes.
The model file names no subsystems; reactions are grouped by the subsystem or pathway that their identifiers have in BiGG, VMH, KEGG or MetaCyc, so a group may be only a fragment of its pathway.
The model names genes by KEGG entries, such as gba:J421_2815. These are probably homologs, not this organism's own genes.

- Hydracrylic acid + NADP <-> NADPH + H+ + 3-Oxopropanoate in the cytosol. 3-Hydroxypropionate:Nadp+ Oxidoreductase (EC 1.1.1.-, 1.1.1.298), encoded by gba:J421_2815 or lib:E4T55_08220 or ksd:KS2013_198 or oxy:HCG48_12105 or bsd:BLASA_3586 or slw:BRW62_03205.
- H2O + H+ + (2Z)-3-aminoprop-2-enoate <-> NH3 + 3-Oxopropanoate in the cytosol. R09983 (EC 3.5.1.-), encoded by gba:J421_5477.
- UppppU + H2O -> UTP + H+ + UMP in the cytosol. P1,P4-Bis(5'-Uridyl)-Tetraphosphate Uridylohydrolase (EC 3.6.1.17), encoded by lhd:HUO_09620 or tth:TT_C1859.
- UTP + H2O + ATP + L-Glutamine -> CTP + ADP + Phosphate + L-Glutamate + 2 H+ in the cytosol. CTP synthase (EC 6.3.4.2), encoded by hhm:BN341_18130 or mpa:MAP_1406 or seon:BWZ22_00255.
- H2O + CTP + H+ <-> NH3 + UTP in the cytosol. CTP aminohydrolase (EC 3.5.4.13), encoded by mit:OCO_47340.
- ATP + NH3 + UTP -> ADP + Phosphate + CTP + 2 H+ in the cytosol. Utp:Ammonia Ligase (Adp-Forming) (EC 6.3.4.2), encoded by hhm:BN341_18130 or mpa:MAP_1406 or seon:BWZ22_00255.
- ATP + CDP <-> ADP + CTP in the cytosol. ATP:CDP phosphotransferase (EC 2.7.4.6), encoded by mmal:CKJ54_07675.
- ATP + UDP <-> ADP + UTP in the cytosol. ATP:UDP phosphotransferase (EC 2.7.4.6), encoded by mmal:CKJ54_07675.
- UMP + ATP + H+ <-> ADP + UDP in the cytosol. Ump Kinase (EC 2.7.4.14, 2.7.4.22, 2.7.4.4), encoded by mhad:B586_15195 or mpa:MAP_1414.
- H2O + UMP -> Phosphate + Uridine in the cytosol. Rxnqt-4150 (EC 3.1.3.5), encoded by bana:BARAN1_0251 or fpla:A4U99_16375.
- Cytidine + H2O + H+ <-> Uridine + NH3 in the cytosol. Cytidine Deaminase (EC 3.5.4.5), encoded by dau:Daud_2046 or mmi:MMAR_1204.
- H2O + 2 ATP + L-Glutamine + H2CO3 -> Carbamoylphosphate + 2 ADP + Phosphate + L-Glutamate + 2 H+ in the cytosol. CARBPSYN-RXN (EC 6.3.5.5), encoded by fsy:FsymDg_3316 or mchi:AN480_16975 or mmm:W7S_16210 or haxi:HAALTHF_04080n.
- L-Aspartate + Carbamoylphosphate -> Phosphate + H+ + N-Carbamoyl-L-aspartate in the cytosol. ASPCARBTRANS-RXN (EC 2.1.3.2), encoded by mchi:AN480_16995.
- N-Carbamoyl-L-aspartate + H+ <-> S-Dihydroorotate + H2O in the cytosol. Dihydroorotase (EC 3.5.2.3), encoded by hezz:EO776_11155 or mpa:MAP_1116.
- S-Dihydroorotate + Chinone <-> Orotate + Quinol in the cytosol. (S)-dihydroorotate:quinone oxidoreductase (EC 1.3.5.2), encoded by mhad:B586_10495 or bagr:BA6348_11645.
- Orotidylic acid + PPi + H+ <-> Orotate + PRPP in the cytosol. OPRT (EC 2.4.2.10), encoded by mpa:MAP_3857.
- Uracil + PRPP -> PPi + H+ + UMP in the cytosol. UMP diphosphorylase (EC 2.4.2.9), encoded by mnv:MNVI_27510 or mpa:MAP_1114.
- (2Z)-3-(carbamoylamino)prop-2-enoate + H2O -> (2Z)-3-aminoprop-2-enoate + H+ + Carbamate in the cytosol. Ureidoacrylate Amidohydrolase (EC 3.5.1.110), encoded by mit:OCO_03210 or mhas:MHAS_03078 or aru:ASPU41_07755 or cai:Caci_8742.
- H2O + (2Z)-3-(carbamoylamino)prop-2-eneperoxoic acid <-> (2Z)-3-aminoprop-2-eneperoxoic acid + H+ + Carbamate in the cytosol. (Z)-3-ureidoacrylate-peracid amidohydrolase (EC 3.5.1.-, 3.5.1.110), encoded by mit:OCO_03210 or mhas:MHAS_03078 or aru:ASPU41_07755 or cai:Caci_8742.
- dCMP + H2O -> Phosphate + Deoxycytidine in the cytosol. 5'-Nucleotidase (Dcmp) (EC 3.1.3.-, 3.1.3.5), encoded by bana:BARAN1_0251 or fpla:A4U99_16375.
- Deoxycytidine + H2O + H+ <-> Deoxyuridine + NH3 in the cytosol. Deoxycytidine aminohydrolase (EC 3.5.4.14, 3.5.4.5), encoded by dau:Daud_2046 or mmi:MMAR_1204.
- Phosphate + Deoxyuridine <-> Uracil + deoxyribose-1-phosphate in the cytosol. deoxyuridine:orthophosphate 2-deoxy-D-ribosyltransferase (EC 2.4.2.1, 2.4.2.23, 2.4.2.3), encoded by mpa:MAP_3429 or mav:MAV_4295.
- Uracil + FMNH2 + O2 -> (2Z)-3-(carbamoylamino)prop-2-eneperoxoic acid + FMN in the cytosol. Uracil,Fmnh2:Oxygen Oxidoreductase (Uracil Hydroxylating, Ring-Opening) (EC 1.14.99.46), encoded by rgu:A4W93_25205 or psea:WY02_01035 or mes:Meso_2385 or avi:Avi_7126.
- Phosphate + Thymidine <-> deoxyribose-1-phosphate + Thymine in the cytosol. Thymidine:Phosphate Deoxy-Alpha-D-Ribosyltransferase (EC 2.4.2.2, 2.4.2.4), encoded by mav:MAV_4295.
- 5-Methylcytosine + H2O + H+ <-> Thymine + NH3 in the cytosol. 5-Methylcytosine aminohydrolase (EC 3.5.4.1), encoded by mit:OCO_21750 or sfa:Sfla_2548.
- CMP + H2O -> Phosphate + Cytidine in the cytosol. Cytidine-5'-Monophosphate Phosphohydrolase (EC 3.1.3.5, 3.1.3.91), encoded by bana:BARAN1_0251 or fpla:A4U99_16375.
- H2O + H+ + dCMP <-> NH3 + dUMP in the cytosol. Dcmp Aminohydrolase (EC 3.5.4.12), encoded by caci:CLOAM1358.
- dUMP + ATP + H+ <-> dUDP + ADP in the cytosol. ATP:dUMP phosphotransferase (EC 2.7.4.4, 2.7.4.9), encoded by ace:Acel_1971 or mid:MIP_06129.
- UDP + trdrd <-> H2O + dUDP + trdox in the cytosol. 2'-Deoxyuridine 5'-diphosphate:oxidized-thioredoxin (EC 1.17.4.1), encoded by pzi:CWO85_01355 or mavi:RC58_03400 or mkr:MKOR_38700 or mavi:RC58_03425 or mid:MIP_07333.
- ATP + dUDP <-> ADP + dUTP in the cytosol. Dudp Phosphotransferase (EC 2.7.4.6), encoded by mmal:CKJ54_07675.
- dCTP + H2O + H+ <-> dUTP + NH3 in the cytosol. Dctp Deaminase (EC 3.5.4.13), encoded by mit:OCO_47340.
- H2O + dUTP -> PPi + 2 H+ + dUMP in the cytosol. Dutp Pyrophosphatase (EC 3.6.1.19, 3.6.1.23), encoded by mir:OCQ_13900 or gct:GC56T3_0826 or mav:MAV_1162 or mit:OCO_34190.
- 5-10-Methylenetetrahydrofolate + dUMP + FADH2 <-> FAD + Tetrahydrofolate + dTMP in the cytosol. 5,10-Methylenetetrahydrofolate,Nadph:Dump C-Methyltransferase (EC 2.1.1.148), encoded by mit:OCO_34730.
- dTMP + ATP + H+ <-> dTDP + ADP in the cytosol. Thymidylate Kinase (EC 2.7.4.12, 2.7.4.13, 2.7.4.9), encoded by ace:Acel_1971 or mid:MIP_06129.
- ATP + dTDP <-> ADP + TTP in the cytosol. Dtdp Phosphotransferase (EC 2.7.4.6), encoded by mmal:CKJ54_07675.
- H2O + dTMP -> Thymidine + Phosphate in the cytosol. 5'-nucleotidase (dTMP) (EC 3.1.3.35, 3.1.3.5), encoded by bana:BARAN1_0251 or fpla:A4U99_16375.
- H2O + dUMP -> Phosphate + Deoxyuridine in the cytosol. 5'-Nucleotidase (Dump) (EC 3.1.3.5), encoded by bana:BARAN1_0251 or fpla:A4U99_16375.
- 5-10-Methylenetetrahydrofolate + dUMP -> Dihydrofolate + dTMP in the cytosol. 5,10-Methylenetetrahydrofolate:dUMP C-methyltransferase (EC 2.1.1.45), encoded by mmal:CKJ54_16290.
- trdox + NADPH + H+ <-> trdrd + NADP in the cytosol. Thioredoxin Reductase (Nadph) (EC 1.6.4.5, 1.8.1.9), encoded by nja:NSJP_3239 or mmal:CKJ54_20475 or msp:Mspyr1_52030 or mid:MIP_04677 or mpa:MAP_4339 or myn:MyAD_13165 or mter:4434518_02166.
- CDP + trdrd <-> dCDP + H2O + trdox in the cytosol. 2'-Deoxycytidine diphosphate:oxidized-thioredoxin 2'-oxidoreductase (EC 1.17.4.1), encoded by pzi:CWO85_01355 or mavi:RC58_03400 or mkr:MKOR_38700 or mavi:RC58_03425 or mid:MIP_07333.
- ATP + H+ + dCMP <-> ADP + dCDP in the cytosol. Cytidylate Kinase (EC 2.7.4.14, 2.7.4.25), encoded by mpa:MAP_1414.
- ATP + dCDP <-> ADP + dCTP in the cytosol. Dcdp Phosphotransferase (EC 2.7.4.6), encoded by mmal:CKJ54_07675.
- H+ + Orotidylic acid -> CO2 + UMP in the cytosol. ODCase (EC 4.1.1.23), encoded by mit:OCO_32360.
- ATP + CMP + H+ <-> ADP + CDP in the cytosol. Cytidylate Kinase (EC 2.7.4.14, 2.7.4.25), encoded by mpa:MAP_1414.
- Cytosine + H2O + H+ -> NH3 + Uracil in the cytosol. Cytosine aminohydrolase (EC 3.5.4.1), encoded by mit:OCO_21750 or sfa:Sfla_2548.
- 3-Ureidopropanoate + H2O + 2 H+ -> CO2 + NH3 + beta-Alanine in the cytosol. Beta-ureidopropionase (EC 3.5.1.6), encoded by six:BSY16_6278.
- 3-Ureidoisobutyrate + H2O + 2 H+ -> L-3-Amino-isobutyrate + CO2 + NH3 in the cytosol. 3-Ureidoisobutyrate amidohydrolase (EC 3.5.1.6), encoded by six:BSY16_6278.
- 2'-Deoxy-5-hydroxymethylcytidine-5'-diphosphate + ATP <-> 2'-Deoxy-5-hydroxymethylcytidine-5'-triphosphate + ADP in the cytosol. Atp:2'-Deoxy-5-Hydroxymethylcytidine-5'-Diphosphate Phosphotransferase (EC 2.7.4.6), encoded by mmal:CKJ54_07675.

Genes: rgu:A4W93_25205, psea:WY02_01035, mes:Meso_2385, avi:Avi_7126, mhad:B586_15195, mpa:MAP_1414, ace:Acel_1971, mid:MIP_06129, dau:Daud_2046, mmi:MMAR_1204, nja:NSJP_3239, mmal:CKJ54_20475, msp:Mspyr1_52030, mid:MIP_04677, mpa:MAP_4339, myn:MyAD_13165, mter:4434518_02166, hhm:BN341_18130, mpa:MAP_1406, seon:BWZ22_00255, gba:J421_2815, lib:E4T55_08220, ksd:KS2013_198, oxy:HCG48_12105, bsd:BLASA_3586, slw:BRW62_03205, lhd:HUO_09620, tth:TT_C1859, mit:OCO_47340, mnv:MNVI_27510, mpa:MAP_1114, hezz:EO776_11155, mpa:MAP_1116, mir:OCQ_13900, gct:GC56T3_0826, mav:MAV_1162, mit:OCO_34190, fsy:FsymDg_3316, mchi:AN480_16975, mmm:W7S_16210, haxi:HAALTHF_04080n, mit:OCO_03210, mhas:MHAS_03078, aru:ASPU41_07755, cai:Caci_8742, mit:OCO_34730, bana:BARAN1_0251, fpla:A4U99_16375, pzi:CWO85_01355, mavi:RC58_03400, mkr:MKOR_38700, mavi:RC58_03425, mid:MIP_07333, caci:CLOAM1358, gba:J421_5477, mpa:MAP_3857, mit:OCO_32360, mpa:MAP_3429, mav:MAV_4295, mchi:AN480_16995, mmal:CKJ54_16290, mit:OCO_21750, sfa:Sfla_2548, mhad:B586_10495, bagr:BA6348_11645, six:BSY16_6278, mmal:CKJ54_07675

Subsystem: Pyrimidine metabolism